Glycine biosynthesis in Thiospirochaeta perfilievii

Class: Amino-acid biosynthesis. Proteins placed by automatic annotation (unreviewed entries).

Sub-pathway: glycine from L-serine
Step 1 of 1: glycine hydroxymethyltransferase (EC 2.1.2.1). Genes: glyA (EW093_02310, A0A5C1Q8A6)
  (6R)-5,10-methylene-5,6,7,8-tetrahydrofolate + glycine + H2O = (6S)-5,6,7,8-tetrahydrofolate + L-serine [RHEA:15481]
